A KEGG organism pathway
Organism: Ureaplasma urealyticum (Prokaryotes > Bacteria > Mycoplasmatota > Ureaplasma)
The steps and any description are KEGG's general ones. This genome's genes are matched to them by orthology.

Reaction sequence 1 (genes listed for only part of it):
1. CO2 + D-Ribulose 1,5-bisphosphate => 3-Phospho-D-glycerate. Reaction R00024. No gene is listed for this step.
2. 3-Phospho-D-glycerate => 3-Phospho-D-glyceroyl phosphate. ATP + 3-Phospho-D-glycerate <=> ADP + 3-Phospho-D-glyceroyl phosphate (R01512, EC 2.7.2.3). Catalysed by phosphoglycerate kinase: pgk (UUR10_0277).
3. 3-Phospho-D-glyceroyl phosphate => D-Glyceraldehyde 3-phosphate. Reaction R01061 or R01063. No gene is listed for this step.
4. D-Glyceraldehyde 3-phosphate <=> Glycerone phosphate (R01015, EC 5.3.1.1). Catalysed by triosephosphate isomerase (TIM): tpiA (UUR10_0172).
5. D-Glyceraldehyde 3-phosphate + Glycerone phosphate => D-Fructose 1,6-bisphosphate. D-Fructose 1,6-bisphosphate <=> Glycerone phosphate + D-Glyceraldehyde 3-phosphate (R01068, EC 4.1.2.13). Catalysed by fructose-bisphosphate aldolase, class II: fba (UUR10_0701).
6. D-Fructose 1,6-bisphosphate => D-Fructose 6-phosphate. Reaction R00762. No gene is listed for this step.
7. D-Fructose 6-phosphate + D-Glyceraldehyde 3-phosphate <=> D-Erythrose 4-phosphate + D-Xylulose 5-phosphate (R01067, EC 2.2.1.1). Catalysed by transketolase: tkt (UUR10_0690).
8. D-Erythrose 4-phosphate + Glycerone phosphate => Sedoheptulose 1,7-bisphosphate. Sedoheptulose 1,7-bisphosphate <=> Glycerone phosphate + D-Erythrose 4-phosphate (R01829, EC 4.1.2.13). Catalysed by fructose-bisphosphate aldolase, class II: fba.
9. From the product of step 7: D-Erythrose 4-phosphate + D-Fructose 6-phosphate => Sedoheptulose 7-phosphate + D-Glyceraldehyde 3-phosphate. Reaction R08575. No gene is listed for this step.
10. From the product of step 8: Sedoheptulose 1,7-bisphosphate => Sedoheptulose 7-phosphate. Reaction R01845. No gene is listed for this step.
11. Sedoheptulose 7-phosphate + D-Glyceraldehyde 3-phosphate <=> D-Ribose 5-phosphate + D-Xylulose 5-phosphate (R01641, EC 2.2.1.1). Catalysed by transketolase: tkt.
12. D-Ribose 5-phosphate <=> D-Ribulose 5-phosphate (R01056, EC 5.3.1.6). Catalysed by ribose 5-phosphate isomerase B: UUR10_0006.
13. From the product of step 11: D-Xylulose 5-phosphate => D-Ribulose 5-phosphate. D-Ribulose 5-phosphate <=> D-Xylulose 5-phosphate (R01529, EC 5.1.3.1). Catalysed by ribulose-phosphate 3-epimerase: UUR10_0491.
14. D-Ribulose 5-phosphate => D-Ribulose 1,5-bisphosphate. Reaction R01523. No gene is listed for this step.

The pathway described above: Carbon fixation in photosynthetic organisms - Ureaplasma urealyticum
KEGG pathway uue00710
Class: Metabolism > Energy metabolism
